Chorismate biosynthesis in Staphylococcus pseudintermedius

Class: Metabolic intermediate biosynthesis. Proteins placed by automatic annotation (unreviewed entries).

Sub-pathway: chorismate from D-erythrose 4-phosphate and phosphoenolpyruvate
Step 2 of 7: 3-dehydroquinate synthase (EC 4.2.3.4). Genes: aroB (EGV54_01095, A0A3D8YR28)
  7-phospho-2-dehydro-3-deoxy-D-arabino-heptonate = 3-dehydroquinate + phosphate [RHEA:21968]
Step 3 of 7: 3-dehydroquinate dehydratase (EC 4.2.1.10). Genes: aroD (EGV54_06540, A0A8H9BUT4)
  3-dehydroquinate = 3-dehydroshikimate + H2O [RHEA:21096]
Step 4 of 7: shikimate dehydrogenase (NADP(+)) (EC 1.1.1.25). Genes: aroE (EGV54_01750, A0A166P9N1)
  shikimate + NADP(+) = 3-dehydroshikimate + NADPH + H(+) [RHEA:17737]
Step 5 of 7: shikimate kinase (EC 2.7.1.71). Genes: aroK (EGV54_01420, A0A3D8YQQ6)
  shikimate + ATP = 3-phosphoshikimate + ADP + H(+) [RHEA:13121]
Step 6 of 7: 3-phosphoshikimate 1-carboxyvinyltransferase (EC 2.5.1.19). Genes: aroA (EGV54_01090, A0A8H9EPM2)
  3-phosphoshikimate + phosphoenolpyruvate = 5-O-(1-carboxyvinyl)-3-phosphoshikimate + phosphate [RHEA:21256]
Step 7 of 7: chorismate synthase (EC 4.2.3.5). Genes: aroC (EGV54_01100, A0A2A4EM35)
  5-O-(1-carboxyvinyl)-3-phosphoshikimate = chorismate + phosphate [RHEA:21020]
